One subsystem of EMBL GEMs Celeribacter neptunius DSM 26471, a genome-scale metabolic model of Celeribacter neptunius DSM 26471: 13 reactions and 18 genes.
The model file names no subsystems; reactions are grouped by the subsystem or pathway that their identifiers have in BiGG, VMH, KEGG or MetaCyc, so a group may be only a fragment of its pathway.

- L-Aspartate + ATP <=> 4-Phospho-L-aspartate + ADP in the cytosol. Aspartate kinase (EC 2.7.2.4), encoded by WP_090061354.1.
- L-Aspartate 4-semialdehyde + Nicotinamide adenine dinucleotide phosphate + Phosphate <=> 4-Phospho-L-aspartate + H+ + Nicotinamide adenine dinucleotide phosphate - reduced in the cytosol. Aspartate-semialdehyde dehydrogenase (EC 1.2.1.11), encoded by WP_090062613.1.
- L-Allo-threonine + Nicotinamide adenine dinucleotide phosphate <=> L-2-Amino-3-oxobutanoate + H+ + Nicotinamide adenine dinucleotide phosphate - reduced in the cytosol. L-allo-threonine dehydrogenase (EC 1.1.1.381), encoded by WP_090061586.1 or WP_090062969.1.
- L-Homoserine + Nicotinamide adenine dinucleotide phosphate <=> L-Aspartate 4-semialdehyde + H+ + Nicotinamide adenine dinucleotide phosphate - reduced in the cytosol. Homoserine dehydrogenase (NADPH) (EC 1.1.1.3), encoded by WP_090055482.1.
- L-Aspartate 4-semialdehyde + Pyruvate => 2,3-Dihydrodipicolinate + H+ + 2 H2O in the cytosol. Dihydrodipicolinate synthase, encoded by WP_090061201.1 or WP_090062742.1.
- 2,3-Dihydrodipicolinate + H+ + Nicotinamide adenine dinucleotide phosphate - reduced => Nicotinamide adenine dinucleotide phosphate + 2,3,4,5-Tetrahydrodipicolinate in the cytosol. Dihydrodipicolinate reductase (NADPH) (EC 1.3.1.26), encoded by WP_090060798.1.
- H2O + Succinyl-CoA + 2,3,4,5-Tetrahydrodipicolinate => Coenzyme A + N-Succinyl-2-L-amino-6-oxoheptanedioate in the cytosol. Tetrahydrodipicolinate succinylase (EC 2.3.1.117), encoded by WP_090060942.1 or WP_090062479.1.
- 2-Oxoglutarate + N-Succinyl-LL-2,6-diaminoheptanedioate <=> L-Glutamate + N-Succinyl-2-L-amino-6-oxoheptanedioate in the cytosol. Succinyldiaminopimelate transaminase (EC 2.6.1.17), encoded by WP_090060817.1 or WP_090062401.1.
- ATP + L-Homoserine => ADP + H+ + O-Phospho-L-homoserine in the cytosol. Homoserine kinase (EC 2.7.1.39), no gene assigned.
- H2O + O-Phospho-L-homoserine => Phosphate + L-Threonine in the cytosol. Threonine synthase (EC 4.2.3.1), encoded by WP_090061342.1.
- H2O + N-Succinyl-LL-2,6-diaminoheptanedioate => LL-2,6-Diaminoheptanedioate + Succinate in the cytosol. Succinyl-diaminopimelate desuccinylase (EC 3.5.1.18), encoded by WP_090058027.1 or WP_090059385.1 or WP_090062498.1.
- LL-2,6-Diaminoheptanedioate <=> Meso-2,6-Diaminoheptanedioate in the cytosol. Diaminopimelate epimerase (EC 5.1.1.7), encoded by WP_090060886.1.
- Meso-2,6-Diaminoheptanedioate + H+ => CO2 + L-Lysine in the cytosol. Diaminopimelate decarboxylase (EC 4.1.1.20), encoded by WP_090061627.1.

Subsystem: Threonine and Lysine Metabolism